AGORA2 Enorma timonensis GD5: Citric acid cycle
Organism: Enorma timonensis GD5
5 reactions and 4 genes.

- Citrate ⇌ cis-Aconitate + H2O in the cytosol. aconitase (half-reaction A, Citrate hydro-lyase) (EC 4.2.1.3), encoded by unknown gene and BN423_RS01475.
- cis-Aconitate + H2O ⇌ Isocitrate in the cytosol. aconitase (half-reaction B, Isocitrate hydro-lyase) (EC 4.2.1.3), encoded by unknown gene and BN423_RS01475.
- Isocitrate + NAD+ ⇌ 2-Oxoglutarate + CO2 + NADH in the cytosol. isocitrate dehydrogenase NAD (EC 1.1.1.41), encoded by BN423_RS05150.
- Citrate + CoA + H+ ⇌ Acetyl-CoA + H2O + Oxaloacetate in the cytosol. Oxaloacetate synthase, reversible (EC 2.3.3.1, 2.3.3.3, 4.1.3.7), encoded by BN423_RS06820.
- ATP + Oxaloacetate → ADP + CO2 + Phosphoenolpyruvate in the cytosol. phosphoenolpyruvate carboxykinase (EC 4.1.1.49), encoded by BN423_RS00475.

Genes: BN423_RS01475, BN423_RS05150, BN423_RS06820, BN423_RS00475